A KEGG organism pathway
Organism: Deinococcus soli (ex Cha et al. 2016) (Prokaryotes > Bacteria > Deinococcota > Deinococcus)
Projected from a reference pathway through KEGG orthologs, so not all of it need apply to this organism.
Only part of this genome's gene assignments is listed here.

[Reactions]
* Pyridoxine phosphate => Pyridoxal phosphate. Pyridoxine phosphate + Oxygen <=> Hydrogen peroxide + Pyridoxal phosphate (R00278, EC 1.4.3.5). Catalysed by pyridoxamine 5'-phosphate oxidase: SY84_00355.
* D-Ribose 5-phosphate + D-Glyceraldehyde 3-phosphate + L-Glutamine => Pyridoxal phosphate. D-Ribose 5-phosphate + D-Glyceraldehyde 3-phosphate + L-Glutamine <=> Pyridoxal phosphate + L-Glutamate + 3 H2O + Orthophosphate (R10089, EC 4.3.3.6). Catalysed by pyridoxal 5'-phosphate synthase pdxS subunit: SY84_14915; pyridoxal 5'-phosphate synthase pdxT subunit: SY84_14920.
* O-Phospho-4-hydroxy-L-threonine => 4-Hydroxy-L-threonine. O-Phospho-4-hydroxy-L-threonine + H2O <=> 4-Hydroxy-L-threonine + Orthophosphate (R05086, EC 4.2.3.1). Catalysed by threonine synthase: SY84_09245.
* Pyridoxine <=> Pyridoxal. Pyridoxine + NADP+ <=> Pyridoxal + NADPH + H+ (R01708, EC 1.1.1.65). Catalysed by pyridoxine 4-dehydrogenase: SY84_05505.
* Pyridoxal => Pyridoxal phosphate. ATP + Pyridoxal <=> ADP + Pyridoxal phosphate (R00174, EC 2.7.1.35). Catalysed by pyridoxine kinase: SY84_11310.
* Pyridoxine <=> Pyridoxal. Pyridoxine + Oxygen <=> Pyridoxal + Hydrogen peroxide (R01711, EC 1.4.3.5). Catalysed by pyridoxamine 5'-phosphate oxidase: SY84_00355.
* Pyridoxine => Pyridoxine phosphate. ATP + Pyridoxine <=> ADP + Pyridoxine phosphate (R01909, EC 2.7.1.35). Catalysed by pyridoxine kinase: SY84_11310.
* Pyridoxamine phosphate => Pyridoxal phosphate. Pyridoxamine phosphate + H2O + Oxygen <=> Pyridoxal phosphate + Ammonia + Hydrogen peroxide (R00277, EC 1.4.3.5). Catalysed by pyridoxamine 5'-phosphate oxidase: SY84_00355.
* Pyridoxamine <=> Pyridoxal. Pyridoxamine + H2O + Oxygen <=> Pyridoxal + Ammonia + Hydrogen peroxide (R01710, EC 1.4.3.5). Catalysed by pyridoxamine 5'-phosphate oxidase: SY84_00355.
* Pyridoxamine => Pyridoxamine phosphate. ATP + Pyridoxamine <=> ADP + Pyridoxamine phosphate (R02493, EC 2.7.1.35). Catalysed by pyridoxine kinase: SY84_11310.

Name of this pathway: Vitamin B6 metabolism - Deinococcus soli (ex Cha et al. 2016)
KEGG pathway dch00750
Class: Metabolism > Metabolism of cofactors and vitamins

[Modules complete in this genome]
* Pyridoxal phosphate biosynthesis, R5P + glyceraldehyde-3P + glutamine => pyridoxal-P (M00916)
